Organism: Paracoccus aestuarii. Proteins placed by automatic annotation (unreviewed entries).

Member: trehalose-phosphatase (EC 3.1.3.12). Genes: otsB (D3P06_01280, A0A419A1Z3)
  alpha,alpha-trehalose 6-phosphate + H2O = alpha,alpha-trehalose + phosphate [RHEA:23420]
Other members. Genes: treZ (D3P06_08970, A0A418ZWG8)

Pathway: trehalose biosynthesis (glycan biosynthesis) in Paracoccus aestuarii.
